Malonyl-CoA biosynthesis in Corethrella appendiculata

Class: Lipid metabolism. Proteins placed by automatic annotation (unreviewed entries).

Sub-pathway: malonyl-CoA from acetyl-CoA
Step 1 of 1: biotin carboxylase (EC 6.3.4.14); acetyl-CoA carboxylase (EC 6.4.1.2). Genes: W4VRL7
  N(6)-biotinyl-L-lysyl-[protein] + hydrogencarbonate + ATP = N(6)-carboxybiotinyl-L-lysyl-[protein] + ADP + phosphate + H(+) [RHEA:13501]
  hydrogencarbonate + acetyl-CoA + ATP = malonyl-CoA + ADP + phosphate + H(+) [RHEA:11308]
